MapMan bin: Solute transport > carrier-mediated transport > MFS superfamily > molybdate anion transporter (MOT2)
Species: Eucalyptus grandis
Database: MapMan bin assignment (PLAZA 5.0)
Identifier: 24.2.2.15
Parent bin: Solute transport > carrier-mediated transport > MFS superfamily

Genes assigned to this bin (3):
- LOC104418459 (molybdate-anion transporter)
- LOC104437522 (molybdate-anion transporter)
- LOC104444149 (molybdate-anion transporter)
